L-leucine biosynthesis in Alteromonas genovensis

Class: Amino-acid biosynthesis. Proteins placed by automatic annotation (unreviewed entries).

Sub-pathway: L-leucine from 3-methyl-2-oxobutanoate
Step 1 of 4: 2-isopropylmalate synthase (EC 2.3.3.13). Genes: leuA (GTQ48_03255, A0A6N9TIM2)
  3-methyl-2-oxobutanoate + acetyl-CoA + H2O = (2S)-2-isopropylmalate + CoA + H(+) [RHEA:21524]
Step 2 of 4: 3-isopropylmalate dehydratase (EC 4.2.1.33). Genes: leuD (GTQ48_03240, A0A6N9TEQ0), leuC (GTQ48_03245, A0A6N9TF36)
  (2R,3S)-3-isopropylmalate = (2S)-2-isopropylmalate [RHEA:32287]
Step 3 of 4: 3-isopropylmalate dehydrogenase (EC 1.1.1.85). Genes: leuB (GTQ48_03250, A0A6N9TB67)
  (2R,3S)-3-isopropylmalate + NAD(+) = 4-methyl-2-oxopentanoate + CO2 + NADH [RHEA:32271]
Step 4 of 4: branched-chain-amino-acid transaminase (EC 2.6.1.42). Genes: GTQ48_02830 (A0A6N9TG06)
  L-valine + 2-oxoglutarate = 3-methyl-2-oxobutanoate + L-glutamate [RHEA:24813]
  L-isoleucine + 2-oxoglutarate = (S)-3-methyl-2-oxopentanoate + L-glutamate [RHEA:24801]
  L-leucine + 2-oxoglutarate = 4-methyl-2-oxopentanoate + L-glutamate [RHEA:18321]
